Glycolysis in Parashewanella spongiae

Class: Carbohydrate degradation. Proteins placed by automatic annotation (unreviewed entries).

Sub-pathway: D-glyceraldehyde 3-phosphate and glycerone phosphate from D-glucose
Step 2 of 4: glucose-6-phosphate isomerase (EC 5.3.1.9). Genes: pgi (D5R81_12275, A0A3A6U7K5)
  alpha-D-glucose 6-phosphate = beta-D-fructose 6-phosphate [RHEA:11816]
Step 4 of 4: fructose-bisphosphate aldolase (EC 4.1.2.13). Genes: D5R81_02835 (A0A3A6UAI9)
  beta-D-fructose 1,6-bisphosphate = D-glyceraldehyde 3-phosphate + dihydroxyacetone phosphate [RHEA:14729]

Sub-pathway: D-glyceraldehyde 3-phosphate from glycerone phosphate
Step 1 of 1: triose-phosphate isomerase (EC 5.3.1.1). Genes: tpiA (D5R81_13870, A0A3A6TQW8)
  D-glyceraldehyde 3-phosphate = dihydroxyacetone phosphate [RHEA:18585]

Sub-pathway: pyruvate from D-glyceraldehyde 3-phosphate
Step 2 of 5: phosphoglycerate kinase (EC 2.7.2.3). Genes: pgk (D5R81_02840, A0A3A6TS71)
  (2R)-3-phosphoglycerate + ATP = (2R)-3-phospho-glyceroyl phosphate + ADP [RHEA:14801]
Step 3 of 5: phosphoglycerate mutase (2,3-diphosphoglycerate-dependent) (EC 5.4.2.11); phosphoglycerate mutase (2,3-diphosphoglycerate-independent) (EC 5.4.2.12). Genes: gpmI (D5R81_16215, A0A3A6TFY6)
  (2R)-2-phosphoglycerate = (2R)-3-phosphoglycerate [RHEA:15901]
Step 4 of 5: phosphopyruvate hydratase (EC 4.2.1.11). Genes: eno (D5R81_07220, A0A3A6TPX9)
  (2R)-2-phosphoglycerate = phosphoenolpyruvate + H2O [RHEA:10164]
Step 5 of 5: pyruvate kinase (EC 2.7.1.40). Genes: pyk (D5R81_05995, A0A3A6U2K7)
  pyruvate + ATP = phosphoenolpyruvate + ADP + H(+) [RHEA:18157]
